One subsystem of AGORA2 Streptococcus dysgalactiae subsp equisimilis SK1250, a genome-scale metabolic model of Streptococcus dysgalactiae subsp equisimilis SK1250, version 2.01: 33 reactions and 46 genes.

reaction | equation | compartment | EC | gene rule | PMID
6-phospho-beta-glucosidase | H2O + Salicin 6-phosphate → 2-(Hydroxymethyl)phenol + D-Glucose 6-phosphate | cytosol | 3.2.1.86 | WP_003059740.1 or WP_003062547.1 | -
alpha-D-Glucose 6-phosphate ketol-isomerase | D-Glucose 6-phosphate ⇌ beta-D-glucose 6-phosphate | cytosol | 5.3.1.9 | HMPREF9963_RS00575 or WP_003058262.1 | -
beta-D-Glucose 6-phosphate ketol-isomerase | beta-D-glucose 6-phosphate ⇌ D-Fructose 6-phosphate | cytosol | 5.3.1.9 | HMPREF9963_RS00575 or WP_003058262.1 | -
Phosphofructokinase | ATP + D-Fructose 6-phosphate → ADP + D-Fructose 1,6-bisphosphate + H+ | cytosol | 2.7.1.11 | 1005706.3.1390_22.peg | -
Fructose-Bisphosphate Aldolase | D-Fructose 1,6-bisphosphate ⇌ Dihydroxyacetone phosphate + Glyceraldehyde 3-phosphate | cytosol | 4.1.2.13 | 1005706.3.550_5.peg or 1005706.3.572_5.peg | -
Triose-Phosphate Isomerase | Dihydroxyacetone phosphate ⇌ Glyceraldehyde 3-phosphate | cytosol | 5.3.1.1 | 1005706.3.551_45.peg or 1005706.3.878_45.peg | -
glyceraldehyde-3-phosphate dehydrogenase (NADP+) irreversible | Glyceraldehyde 3-phosphate + H2O + NADP+ → 3-Phospho-D-glycerate + 2 H+ + NADPH | cytosol | - | HMPREF9963_RS08260 | -
Phosphoglycerate Kinase | 3-Phospho-D-glycerate + ATP ⇌ 3-Phospho-D-glyceroyl phosphate + ADP | cytosol | 2.7.2.3 | 1005706.3.57_30.peg | -
Glyceraldehyde-3-Phosphate Dehydrogenase | Glyceraldehyde 3-phosphate + NAD+ + phosphate ⇌ 3-Phospho-D-glyceroyl phosphate + H+ + NADH | cytosol | 1.2.1.12, 1.2.1.59 | 1005706.3.59_11.peg | -
D-Glyceraldehyde-3-phosphate:NADP+ oxidoreductase(phosphorylating) | Glyceraldehyde 3-phosphate + NADP+ + phosphate ⇌ 3-Phospho-D-glyceroyl phosphate + H+ + NADPH | cytosol | 1.2.1.13, 1.2.1.59 | 1005706.3.1680_12.peg | -
Phosphoglycerate Mutase | D-Glycerate 2-phosphate ⇌ 3-Phospho-D-glycerate | cytosol | 5.4.2.1, 5.4.2.11, 5.4.2.12 | 1005706.3.1733_33.peg | -
Fructose-Bisphosphatase | D-Fructose 1,6-bisphosphate + H2O → D-Fructose 6-phosphate + phosphate | cytosol | 3.1.3.11 | 1005706.3.916_9.peg | -
Glucose-6-Phosphate Isomerase | D-Glucose 6-phosphate ⇌ D-Fructose 6-phosphate | cytosol | 5.3.1.9 | 1005706.3.116_27.peg | -
phosphoglucomutase | beta D-Glucose 1-phosphate ⇌ beta-D-glucose 6-phosphate | cytosol | 5.4.2.2 | HMPREF9963_RS04650 or HMPREF9963_RS04650 | -
Phosphoglucomutase | D-Glucose 1-phosphate ⇌ D-Glucose 6-phosphate | cytosol | 5.4.2.2, 5.4.2.5, 5.4.2.8 | (HMPREF9963_RS06620 or I6H74_RS07085 [WP_003061321.1] or WP_003062351.1) or HMPREF9963_RS04650 | -
Salicin 6 phosphate glucohydrolase | H2O + Salicin 6-phosphate → 2-(Hydroxymethyl)phenol + beta-D-glucose 6-phosphate | cytosol | 3.2.1.86 | (WP_003059740.1 or WP_003062547.1) or (WP_003062547.1 or WP_003059740.1) | -
Arbutin 6-phosphate glucohydrolase | Arbutin 6-phosphate + H2O → D-Glucose 6-phosphate + Hydroquinone | cytosol | 3.2.1.86 | WP_003059740.1 or WP_003062547.1 | -
Arbutin 6-phosphate glucohydrolase | Arbutin 6-phosphate + H2O → beta-D-glucose 6-phosphate + Hydroquinone | cytosol | 3.2.1.86 | (WP_003062547.1 or WP_003059740.1) or (WP_003059740.1 or WP_003062547.1) | -
Acetyl Coenzyme A Synthetase | Acetate + ATP + CoA → Acetyl-CoA + AMP + Diphosphate | cytosol | 6.2.1.1 | - | -
pyruvate dehydrogenase (dihydrolipoamide) reversible | S-Acetyldihydrolipoamide + CoA ⇌ Acetyl-CoA + dihydrolipoamide | cytosol | 2.3.1.12 | HMPREF9963_RS07295 | -
pyruvate dehydrogenase (dihydrolipoamide dehydrogenase) | dihydrolipoamide + NAD+ → H+ + lipoamide + NADH | cytosol | 1.8.1.4 | HMPREF9963_RS07285 or HMPREF9963_RS10225 | -
alpha-D-Hexose 1-phosphate 1,6-phosphomutase | alpha-D-Hexose 1-phosphate ⇌ alpha-D-Hexose 6-phosphate | cytosol | - | HMPREF9963_RS04650 | -
alcohol dehydrogenase (ethanol) | Ethanol + NAD+ ⇌ Acetaldehyde + H+ + NADH | cytosol | 1.1.1.1, 1.1.1.71 | (HMPREF9963_RS01670 or HMPREF9963_RS01665) or (HMPREF9963_RS01670 or HMPREF9963_RS01665) | -
6-phospho-beta-glucosidase | 6-Phospho-beta-D-glucosyl-(1,4)-D-glucose + H2O → D-Glucose 6-phosphate + D-glucose | cytosol | 3.2.1.86 | (WP_003059740.1 or WP_003062547.1) or (WP_003059740.1 or WP_003062547.1) | -
Hexokinase (D-Glucose:ATP) | ATP + D-glucose → ADP + D-Glucose 6-phosphate + H+ | cytosol | 2.7.1.1, 2.7.1.2 | WP_003060118.1 or HMPREF9963_RS08735 | -
Enolase | D-Glycerate 2-phosphate ⇌ H2O + Phosphoenolpyruvate | cytosol | 4.2.1.11 | 1005706.3.958_3.peg | -
Pyruvate Kinase | ADP + H+ + Phosphoenolpyruvate → ATP + Pyruvate | cytosol | 2.7.1.40 | 1005706.3.1389_36.peg | -
L-Lactate Dehydrogenase | L-lactate + NAD+ ⇌ H+ + NADH + Pyruvate | cytosol | 1.1.1.27 | (HMPREF9963_RS05935 or I6H74_RS06495 [WP_003050541.1]) or (HMPREF9963_RS05935 or I6H74_RS06495 [WP_003050541.1]) | -
Pyruvate,phosphate dikinase. | ATP + phosphate + Pyruvate → AMP + H+ + Phosphoenolpyruvate + Diphosphate | cytosol | 2.7.9.1 | WP_003060886.1 or HMPREF9963_RS09985 | -
fructose-1-phosphate kinase | ATP + D-Fructose 1-phosphate → ADP + D-Fructose 1,6-bisphosphate + H+ | cytosol | 2.7.1.56 | (WP_003061771.1 or I6H74_RS03860 [WP_003061423.1] or HMPREF9963_RS05595 or HMPREF9963_RS09630) and (pfkB [WP_003056325.1] or HMPREF9963_RS05390) | -
glucose-1-phosphate adenylyltransferase | ATP + D-Glucose 1-phosphate + H+ → ADP alpha-D-glucoside(2-) + Diphosphate | cytosol | 2.7.7.27 | (WP_003057464.1 or HMPREF9963_RS04940) and HMPREF9963_RS04945 | -
ATPD-glucose 6-phosphotransferase | ATP + beta D-glucose → ADP + beta-D-glucose 6-phosphate + H+ | cytosol | 2.7.1.1 | HMPREF9963_RS08735 or WP_003060118.1 | -
Phosphofructokinase | ATP + D-Tagatose 6-phosphate → ADP + H+ + D-Tagatose 1,6-biphosphate | cytosol | 2.7.1.11 | ((I6H74_RS03860 [WP_003061423.1] or HMPREF9963_RS09630 or HMPREF9963_RS05595 or WP_003061771.1) and (HMPREF9963_RS05390 or pfkB [WP_003056325.1])) or (HMPREF9963_RS06870 or pfkA [WP_003053569.1]) or HMPREF9963_RS02125 or WP_003061506.1 | -

Genes: WP_003059740.1, WP_003062547.1, HMPREF9963_RS04650, HMPREF9963_RS01670, HMPREF9963_RS01665, HMPREF9963_RS08260, 1005706.3.958_3.peg, 1005706.3.550_5.peg, 1005706.3.572_5.peg, 1005706.3.916_9.peg, WP_003061771.1, I6H74_RS03860, HMPREF9963_RS05595, HMPREF9963_RS09630, pfkB, HMPREF9963_RS05390, HMPREF9963_RS00575, WP_003058262.1, 1005706.3.59_11.peg, 1005706.3.1680_12.peg, WP_003057464.1, HMPREF9963_RS04940, HMPREF9963_RS04945, WP_003060118.1, HMPREF9963_RS08735, HMPREF9963_RS05935, I6H74_RS06495, HMPREF9963_RS07295, HMPREF9963_RS07285, HMPREF9963_RS10225, 1005706.3.1390_22.peg, HMPREF9963_RS06870, pfkA, HMPREF9963_RS02125, WP_003061506.1, 1005706.3.116_27.peg, 1005706.3.57_30.peg, 1005706.3.1733_33.peg, HMPREF9963_RS06620, I6H74_RS07085, WP_003062351.1, WP_003060886.1, HMPREF9963_RS09985, 1005706.3.1389_36.peg, 1005706.3.551_45.peg, 1005706.3.878_45.peg

Subsystem: Glycolysis/gluconeogenesis